L-arginine degradation via ADI pathway in Streptomyces caelestis

Class: Amino-acid degradation. Proteins placed by automatic annotation (unreviewed entries).

Sub-pathway: carbamoyl phosphate from L-arginine
Step 1 of 2: arginine deiminase (EC 3.5.3.6). Genes: arcA (ADK41_12470, A0A0M8QKJ4), arcA (HDA41_006079, A0A7W9LVS2)
  L-arginine + H2O = L-citrulline + NH4(+) [RHEA:19597]
